A KEGG organism pathway
Organism: Mucilaginibacter daejeonensis (Prokaryotes > Bacteria > Bacteroidota > Mucilaginibacter)
Derived from the reference map by orthology, which does not show that the pathway is active here.

Interactions and regulation (reference wiring, genes placed by orthology):
* LLH06_13725 [acrA] group (LLH06_13725 [acrA], LLH06_20555 [acrA], LLH06_00145 [acrA], LLH06_01780 [acrA]) binds LLH06_12415 [acrB]/LLH06_00150 [acrB].
* The complex of LLH06_13725 [acrA] group + LLH06_12415 [acrB]/LLH06_00150 [acrB] binds LLH06_10815 [tolC] group (LLH06_10815 [tolC], LLH06_00155 [tolC], LLH06_06370 [tolC], LLH06_09330 [tolC]).
* lpxA activates KDO2-lipid A.

Genes:
* LLH06_13570: N-acetylmuramoyl-L-alanine amidase [K01448; EC 3.5.1.28]
* LLH06_13725: efflux RND transporter periplasmic adaptor subunit [K03585]
* LLH06_20555: efflux RND transporter periplasmic adaptor subunit [K03585]
* LLH06_00145: efflux RND transporter periplasmic adaptor subunit [K03585]
* LLH06_01780: efflux RND transporter periplasmic adaptor subunit [K03585]
* LLH06_12415: multidrug efflux RND transporter permease subunit [K18138]
* LLH06_00150: efflux RND transporter permease subunit [K18138]
* LLH06_10815: TolC family protein [K12340]
* LLH06_00155: TolC family protein [K12340]
* LLH06_06370: TolC family protein [K12340]
* LLH06_09330: TolC family protein [K12340]
* lpxA (LLH06_20155): acyl-ACP--UDP-N-acetylglucosamine O-acyltransferase [K00677; EC 2.3.1.129]

The pathway described above: Cationic antimicrobial peptide (CAMP) resistance - Mucilaginibacter daejeonensis
KEGG pathway mdj01503
Class: Human Diseases > Drug resistance: antimicrobial

Cationic antimicrobial peptides (CAMPs) play an important role in host defense against microbial infection and are key components of the innate immune response. These are found among all classes of life ranging from prokaryotes to humans. In addition to the natural peptides, thousands of synthetic variants have been produced. CAMPs weaken the integrity of the bacterial inner and outer membranes and subsequently kill bacterial cells. On the other hand, bacteria have developed a number of mechanisms against CAMPs. These resistance mechanisms include decreased affinity to CAMPs by substitution of anionic cell surface constituents with cationic molecules; biosynthesis and crosslinking of cell envelope components; external trapping mechanisms that bind or neutralize the CAMPs by direct secretion of proteins, or the release of CAMPs binding molecules from the host cell surface; membrane efflux pumps; and production of peptidases.
